One subsystem of Path2Models BMID000000141799, a genome-scale metabolic model of Pan troglodytes: 14 reactions and 23 genes.
The model assigns no subsystems; reactions are grouped by the KEGG pathway of their KEGG reaction, so a group may be only a fragment of its pathway. Arrows are two-way because the pipeline did not curate directions.

reaction | equation | compartment | EC | gene rule | PMID
UDPglucose:5-(D-galactosyloxy)-L-lysine-procollagen D-glucosyltransferase | UDP + 1,2-D-Glucosyl-5-D-(galactosyloxy)-L-lysine-procollagen <-> procollagen 5-(D-galactosyloxy)-L-lysine + UDP-D-glucose(2-) | intracellular | 2.4.1.66 | PLOD3 | -
UDPgalactose:procollagen-5-hydroxy-L-lysine D-galactosyltransferase | H(+) + UDP + procollagen 5-(D-galactosyloxy)-L-lysine <-> UDP-alpha-D-galactose + a [procollagen]-5-hydroxy-L-lysine | intracellular | 2.4.1.50 | COLGALT1 or PLOD3 or COLGALT2 | -
MNXR61089_i | UDP + MNXM7897 <-> UDP-alpha-D-galactose + MNXM9275 | intracellular | 2.4.1.- | B4GALT1 or B4GALT2 or B4GALT3 | -
UDP-D-GlcNAc:O-L-fucosylpeptide 3-beta-N-acetyl-D-glucosaminyltransferase | UDP + MNXM9275 <-> UDP-N-acetyl-alpha-D-glucosamine(2-) + MNXM7901 | intracellular | 2.4.1.222 | MFNG or LFNG or RFNG | -
MNXR61099_i | UDP-D-glucose(2-) + MNXM7901 <-> MNXM13367 + UDP | intracellular | 2.4.1.- | B3GLCT | -
GDP-beta-L-fucose:polypeptide O-alpha-L-fucosyltransferase | GDP-beta-L-fucose(2-) + Protein serine <-> GDP(2-) + MNXM7901 | intracellular | 2.4.1.221 | POFUT1 or POFUT2 | -
MNXR61094_i | UDP-N-acetyl-alpha-D-glucosamine(2-) + Protein serine <-> MNXM13377 + UDP | intracellular | 2.4.1.- | OGT | -
MNXR60457_i | UDP + MNXM9317 <-> UDP-N-acetyl-alpha-D-glucosamine(2-) + MNXM7893 | intracellular | 2.4.1.- | POMGNT1 | -
MNXR48822_i | Dolichyl phosphate D-mannose + Protein serine <-> MNXM7893 + Dolichyl phosphate | intracellular | 2.4.1.109 | POMT2 or POMT1 | -
MNXR60458_i | UDP-N-acetyl-alpha-D-glucosamine(2-) + MNXM9317 <-> MNXM13362 + UDP | intracellular | 2.4.1.- | MGAT5B | -
MNXR61098_i | UDP + MNXM9307 <-> UDP-D-glucose(2-) + Protein serine | intracellular | 2.4.1.- | POGLUT1 | -
CMP-N-acetylneuraminate:beta-D-galactosyl-(1->4)-N-acetyl-D-glucosaminyl-glycoprotein alpha-(2->3)-N-acetylneuraminyltransferase | CMP-N-acetyl-beta-neuraminate + MNXM7897 <-> MNXM13321 + CMP | intracellular | 2.4.99.6 | ST6GAL2 or ST3GAL3 or ST6GAL1 | -
CMP-N-acetylneuraminate:beta-D-galactosyl-(1->4)-N-acetyl-beta-D-glucosamine alpha-(2->6)-N-acetylneuraminyltransferase | CMP-N-acetyl-beta-neuraminate + MNXM7897 <-> MNXM13330 + CMP | intracellular | 2.4.99.1 | ST6GAL2 or ST3GAL3 or ST6GAL1 | -
MNXR61084_i | UDP-alpha-D-xylose + MNXM9307 <-> MNXM13349 + UDP | intracellular | 2.4.2.- | GXYLT2 or GXYLT1 | -

Subsystem: Other types of O-glycan biosynthesis